Cytokinins 9-N-glucoside biosynthesis

Organism: Cicer arietinum
Source: Plant Reactome R-CAR-1119375; GO: cytokinin biosynthetic process (GO:0009691)

Inferred computationally, by protein orthology, from the curated rice pathway; names of forms and residue numbers follow that pathway's proteins.

Parent pathway: Hormone signaling, transport, and metabolism

Steps (the source gives no order):

(1) trans-zeatin+UDP-D-glucose->trans-zeatin-9-N-glucoside+UDP
Equation: trans-zeatin + UDP-Glc -> trans-zeatin-9-N-glucoside + UDP
Compartment: cytosol
Where:
  UDP-Glc = UDP-alpha-D-glucose(2-)
  trans-zeatin-9-N-glucoside = 9-(alpha-D-glucosyl)-trans-zeatin

(2) dihydrozeatin+UDP-D-glucose->dihydrozeatin-9-N-glucoside+UDP
Equation: dihydrozeatin + UDP-Glc -> dihydrozeatin-9-N-glucoside + UDP
Compartment: cytosol
Where:
  dihydrozeatin-9-N-glucoside = 9-(alpha-D-glucosyl)dihydrozeatin

(3) isopentenyladenine+UDP-D-glucose->isopentenyladenine-9-N-glucoside+UDP
Equation: isopentenyladenine + UDP-Glc -> isopentenyladenine-9-N-glucoside + UDP
Compartment: cytosol
Catalyst: UDP glucosyltransferase, hexosyltransferase activity (EC 2.4.1)
Where:
  isopentenyladenine = N(6)-dimethylallyladenine
  isopentenyladenine-9-N-glucoside = 9-(alpha-D-glucosyl)-N(6)-isopentenyladenine
  UDP glucosyltransferase = any of Ca_10301, Homologues of UDP-glucoronosyl and UDP-glucosyl transferase (LOC_OS02G11640.1)
  Homologues of UDP-glucoronosyl and UDP-glucosyl transferase (LOC_OS02G11640.1) = any of Ca_19814, Ca_00727, Ca_19082, Ca_00730, Ca_06792, Ca_18541, Ca_06791, Ca_00728, Ca_06796, Ca_19081, Ca_23668

(4) benzyladenine+UDP-D-glucose->benzyladenine-9-N-glucoside+UDP
Equation: benzyladenine + UDP-Glc -> benzyladenine-9-N-glucoside + UDP
Compartment: cytosol
Where:
  benzyladenine = N-benzyladenine
  benzyladenine-9-N-glucoside = N-benzyl-9-(alpha-D-glucosyl)adenine

(5) kinetin+UDP-D-glucose->kinetin-9-N-glucoside+UDP
Equation: kinetin + UDP-Glc -> kinetin-9-N-glucoside + UDP
Compartment: cytosol
Where:
  kinetin-9-N-glucoside = 9-(alpha-D-glucosyl)kinetin

(6) cis-zeatin+UDP-D-glucose->cis-zeatin-9-N-glucoside+UDP
Equation: cis-zeatin + UDP-Glc -> cis-zeatin-9-N-glucoside + UDP
Compartment: cytosol
Where:
  cis-zeatin-9-N-glucoside = 9-(alpha-D-glucosyl)-cis-zeatin

Genes (12): Ca_00727, Ca_00728, Ca_00730, Ca_06791, Ca_06792, Ca_06796, Ca_10301, Ca_18541, Ca_19081, Ca_19082, Ca_19814, Ca_23668